Mycolic acid biosynthesis in Amycolatopsis balhimycina DSM 5908

Class: Lipid metabolism. Proteins placed by automatic annotation (unreviewed entries).

Member: enoyl-[acyl-carrier-protein] reductase (NADH) (EC 1.3.1.9). Genes: DMA12_36235 (A0A428W3B9), DMA12_00995 (A0A428X615)
  a 2,3-saturated acyl-[ACP] + NAD(+) = a (2E)-enoyl-[ACP] + NADH + H(+) [RHEA:10240]
